Lipoprotein biosynthesis (N-acyl transfer) in Micromonospora halophytica

Class: Protein modification. Proteins placed by automatic annotation (unreviewed entries).

Member: apolipoprotein N-acyltransferase (EC 2.3.1.269). Genes: lnt (GA0070560_10928, A0A1C5I8I5)
  N-terminal S-1,2-diacyl-sn-glyceryl-L-cysteinyl-[lipoprotein] + a glycerophospholipid = N-acyl-S-1,2-diacyl-sn-glyceryl-L-cysteinyl-[lipoprotein] + a 2-acyl-sn-glycero-3-phospholipid + H(+) [RHEA:48228]
